Phenylalanine, tyrosine and tryptophan biosynthesis - Hoeflea sp. IMCC20628
KEGG pathway hoe00400
Organism: Hoeflea sp. IMCC20628 (Prokaryotes > Bacteria > Alphaproteobacteria > Hoeflea)
Genes are placed on KEGG's reference pathway by orthology. The organism may not use every step.
Class: Metabolism > Amino acid metabolism

## Shikimate pathway, phosphoenolpyruvate + erythrose-4P => chorismate (module M00022, complete in this genome)
1. Phosphoenolpyruvate + D-Erythrose 4-phosphate => 2-Dehydro-3-deoxy-D-arabino-heptonate 7-phosphate. Phosphoenolpyruvate + D-Erythrose 4-phosphate + H2O <=> 2-Dehydro-3-deoxy-D-arabino-heptonate 7-phosphate + Orthophosphate (R01826, EC 2.5.1.54). Catalysed by 3-deoxy-7-phosphoheptulonate synthase: IMCC20628_01536.
2. 2-Dehydro-3-deoxy-D-arabino-heptonate 7-phosphate => 3-Dehydroquinate. 2-Dehydro-3-deoxy-D-arabino-heptonate 7-phosphate <=> 3-Dehydroquinate + Orthophosphate (R03083, EC 4.2.3.4). Catalysed by 3-dehydroquinate synthase: IMCC20628_04542.
3. 3-Dehydroquinate <=> 3-Dehydroshikimate. 3-Dehydroquinate <=> 3-Dehydroshikimate + H2O (R03084, EC 4.2.1.10). Catalysed by 3-dehydroquinate dehydratase II: IMCC20628_03705.
4. 3-Dehydroshikimate <=> Shikimate. Shikimate + NADP+ <=> 3-Dehydroshikimate + NADPH + H+ (R02413, EC 1.1.1.25). Catalysed by shikimate dehydrogenase: IMCC20628_04225.
5. Shikimate => Shikimate 3-phosphate. ATP + Shikimate <=> ADP + Shikimate 3-phosphate (R02412, EC 2.7.1.71). Catalysed by shikimate kinase: IMCC20628_04541.
6. Shikimate 3-phosphate <=> 5-O-(1-Carboxyvinyl)-3-phosphoshikimate. Phosphoenolpyruvate + Shikimate 3-phosphate <=> Orthophosphate + 5-O-(1-Carboxyvinyl)-3-phosphoshikimate (R03460, EC 2.5.1.19). Catalysed by 3-phosphoshikimate 1-carboxyvinyltransferase: IMCC20628_02832, IMCC20628_04023.
7. 5-O-(1-Carboxyvinyl)-3-phosphoshikimate => Chorismate. 5-O-(1-Carboxyvinyl)-3-phosphoshikimate <=> Chorismate + Orthophosphate (R01714, EC 4.2.3.5). Catalysed by chorismate synthase: IMCC20628_02805.

## Tryptophan biosynthesis, chorismate => tryptophan (module M00023, complete in this genome)
1. Chorismate => Anthranilate. Chorismate + Ammonia <=> Anthranilate + Pyruvate + H2O (R00985, EC 4.1.3.27). Catalysed by anthranilate synthase: IMCC20628_00624. Alternatively: Chorismate + L-Glutamine <=> Anthranilate + Pyruvate + L-Glutamate (R00986, EC 4.1.3.27). Catalysed by anthranilate synthase: IMCC20628_00624.
2. Anthranilate <=> N-(5-Phospho-D-ribosyl)anthranilate. N-(5-Phospho-D-ribosyl)anthranilate + Diphosphate <=> Anthranilate + 5-Phospho-alpha-D-ribose 1-diphosphate (R01073, EC 2.4.2.18). Catalysed by anthranilate phosphoribosyltransferase: IMCC20628_02115.
3. N-(5-Phospho-D-ribosyl)anthranilate <=> 1-(2-Carboxyphenylamino)-1-deoxy-D-ribulose 5-phosphate (R03509, EC 5.3.1.24). Catalysed by phosphoribosylanthranilate isomerase: IMCC20628_04183.
4. 1-(2-Carboxyphenylamino)-1-deoxy-D-ribulose 5-phosphate <=> Indoleglycerol phosphate. 1-(2-Carboxyphenylamino)-1-deoxy-D-ribulose 5-phosphate <=> Indoleglycerol phosphate + CO2 + H2O (R03508, EC 4.1.1.48). Catalysed by indole-3-glycerol phosphate synthase: IMCC20628_02116.
5. Indoleglycerol phosphate <=> L-Tryptophan. L-Serine + Indoleglycerol phosphate <=> L-Tryptophan + D-Glyceraldehyde 3-phosphate + H2O (R02722, EC 4.2.1.20). Catalysed by tryptophan synthase alpha chain: IMCC20628_04185; tryptophan synthase beta chain: IMCC20628_04184.

## Phenylalanine biosynthesis, chorismate => phenylpyruvate => phenylalanine (module M00024, partly present)
1. Chorismate <=> Prephenate (R01715, EC 5.4.99.5). Catalysed by chorismate mutase: IMCC20628_04364.
2. Prephenate => Phenylpyruvate. Prephenate <=> Phenylpyruvate + H2O + CO2 (R01373, EC 4.2.1.51). Catalysed by prephenate dehydratase: IMCC20628_04067.
3. Phenylpyruvate <=> L-Phenylalanine. L-Phenylalanine + 2-Oxoglutarate <=> Phenylpyruvate + L-Glutamate (R00694, EC 2.6.1.1, 2.6.1.9). Catalysed by aspartate aminotransferase: IMCC20628_00735; histidinol-phosphate aminotransferase: IMCC20628_01091, IMCC20628_04557.

## Further reactions
  Prephenate <=> 3-(4-Hydroxyphenyl)pyruvate. Prephenate + NAD+ <=> 3-(4-Hydroxyphenyl)pyruvate + CO2 + NADH + H+ (R01728, EC 1.3.1.12). Catalysed by cyclohexadieny/prephenate dehydrogenase: IMCC20628_04558.
  3-(4-Hydroxyphenyl)pyruvate <=> L-Tyrosine. L-Tyrosine + 2-Oxoglutarate <=> 3-(4-Hydroxyphenyl)pyruvate + L-Glutamate (R00734, EC 2.6.1.1, 2.6.1.9). Catalysed by aspartate aminotransferase: IMCC20628_00735; histidinol-phosphate aminotransferase: IMCC20628_01091, IMCC20628_04557.
  L-Arogenate => L-Tyrosine. L-Arogenate + NAD+ <=> L-Tyrosine + CO2 + NADH + H+ (R00732, EC 1.3.1.43). Catalysed by cyclohexadieny/prephenate dehydrogenase: IMCC20628_04558.
  L-Arogenate => L-Phenylalanine. L-Arogenate <=> L-Phenylalanine + H2O + CO2 (R00691, EC 4.2.1.51). Catalysed by prephenate dehydratase: IMCC20628_04067.
  Shikimate <=> 3-Dehydroshikimate. Shikimate + PQQ <=> 3-Dehydroshikimate + PQQH2 (R02415, EC 1.1.5.8). Catalysed by quinate dehydrogenase (quinone): IMCC20628_03545, IMCC20628_04865.
  Indoleglycerol phosphate <=> Indole. Indoleglycerol phosphate <=> Indole + D-Glyceraldehyde 3-phosphate (R02340, EC 4.2.1.20). Catalysed by tryptophan synthase alpha chain: IMCC20628_04185; tryptophan synthase beta chain: IMCC20628_04184.
  Indole => L-Tryptophan. L-Serine + Indole <=> L-Tryptophan + H2O (R00674, EC 4.2.1.20). Catalysed by tryptophan synthase alpha chain: IMCC20628_04185; tryptophan synthase beta chain: IMCC20628_04184.
  Quinate <=> 3-Dehydroquinate. Quinate + PQQ <=> PQQH2 + 3-Dehydroquinate (R01873, EC 1.1.5.8). Catalysed by quinate dehydrogenase (quinone): IMCC20628_03545, IMCC20628_04865.

## Modules complete in this genome
  Shikimate pathway, phosphoenolpyruvate + erythrose-4P => chorismate (M00022)
  Tryptophan biosynthesis, chorismate => tryptophan (M00023)
